MapMan bin: Photosynthesis > photophosphorylation > photosystem II > assembly > LHCII-stabilizing factor  (SEP3)
Species: Durio zibethinus
Database: MapMan bin assignment (PLAZA 5.0)
Identifier: 1.1.1.3.23
Parent bin: Photosynthesis > photophosphorylation > photosystem II > assembly

Genes assigned to this bin (2):
- Duzib068G0843
- Duzib205G0050
